Organism: Rattus norvegicus (translated from human by orthology)
Evidence: text mining, prediction, high-throughput screens or automatic expansion of pathway diagrams; not curated as such by hand

Text-mined or predicted regulation:
Tp53 (Cellular tumor antigen p53) regulates transcription of [this gene product] [PAZAR, DoRothEA confidence D; PMID 21394211]
Transcription factors without a cited paper, each regulates transcription of [this gene product]: A0A8I5ZMQ8, Fos [PAZAR, DoRothEA confidence D]; Hnf4a [ARACNe-GTEx, PAZAR, DoRothEA confidence D]

Target: Il22ra1
Identifier: A0A8I6A0L8